MapMan bin: Cytoskeleton organisation > microtubular network > microtubule dynamics > microtubule (MT) plus-end-tracking > MT plus-end-tracking protein (GPT)
Species: Setaria viridis
Database: MapMan bin assignment (PLAZA 5.0)
Identifier: 20.1.5.1.2
Parent bin: Cytoskeleton organisation > microtubular network > microtubule dynamics > microtubule (MT) plus-end-tracking

Genes assigned to this bin (1):
- LOC117846141 (uncharacterized LOC117846141)
